Folate biosynthesis - Pseudoalteromonas sp. MT33b
KEGG pathway psmb00790
Organism: Pseudoalteromonas sp. MT33b (Prokaryotes > Bacteria > other Gammaproteobacteria > Pseudoalteromonas)
Projected from a reference pathway through KEGG orthologs, so not all of it need apply to this organism.
Only part of this genome's gene assignments is listed here.
Class: Metabolism > Metabolism of cofactors and vitamins

## Tetrahydrofolate biosynthesis, GTP => THF (module M00126, complete in this genome)
(1) GTP => Formamidopyrimidine nucleoside triphosphate. GTP + H2O <=> Formamidopyrimidine nucleoside triphosphate (R00428, EC 3.5.4.16). Catalysed by GTP cyclohydrolase IA: folE (H3302_00440).
(2) Formamidopyrimidine nucleoside triphosphate => 2,5-Diaminopyrimidine nucleoside triphosphate. Formamidopyrimidine nucleoside triphosphate + H2O <=> 2,5-Diaminopyrimidine nucleoside triphosphate + Formate (R05046, EC 3.5.4.16). Catalysed by GTP cyclohydrolase IA: folE.
(3) 2,5-Diaminopyrimidine nucleoside triphosphate <=> 2,5-Diamino-6-(5'-triphosphoryl-3',4'-trihydroxy-2'-oxopentyl)-amino-4-oxopyrimidine (R05048, EC 3.5.4.16). Catalysed by GTP cyclohydrolase IA: folE.
(4) 2,5-Diamino-6-(5'-triphosphoryl-3',4'-trihydroxy-2'-oxopentyl)-amino-4-oxopyrimidine => 7,8-Dihydroneopterin 3'-triphosphate. 7,8-Dihydroneopterin 3'-triphosphate + H2O <=> 2,5-Diamino-6-(5'-triphosphoryl-3',4'-trihydroxy-2'-oxopentyl)-amino-4-oxopyrimidine (R04639, EC 3.5.4.16). Catalysed by GTP cyclohydrolase IA: folE.
(5) 7,8-Dihydroneopterin 3'-triphosphate => Dihydroneopterin phosphate. Reaction R04638.
(6) Dihydroneopterin phosphate => 7,8-Dihydroneopterin. Reaction R04621.
* Alternative to steps 5-6: 7,8-Dihydroneopterin 3'-triphosphate => 7,8-Dihydroneopterin. 7,8-Dihydroneopterin 3'-triphosphate + 3 H2O <=> 7,8-Dihydroneopterin + 3 Orthophosphate (R04620, EC 3.1.3.1). Catalysed by alkaline phosphatase: H3302_01715, H3302_01720, H3302_19280; alkaline phosphatase D: H3302_01230.
(7) 7,8-Dihydroneopterin => 6-(Hydroxymethyl)-7,8-dihydropterin. 7,8-Dihydroneopterin <=> Glycolaldehyde + 6-(Hydroxymethyl)-7,8-dihydropterin (R03504, EC 4.1.2.25). Catalysed by 7,8-dihydroneopterin aldolase/epimerase/oxygenase: folB (H3302_02915).
(8) 6-(Hydroxymethyl)-7,8-dihydropterin => 6-Hydroxymethyl-7,8-dihydropterin diphosphate. ATP + 6-(Hydroxymethyl)-7,8-dihydropterin <=> AMP + 6-Hydroxymethyl-7,8-dihydropterin diphosphate (R03503, EC 2.7.6.3). Catalysed by 2-amino-4-hydroxy-6-hydroxymethyldihydropteridine diphosphokinase: folK (H3302_02920), folK (H3302_03370).
(9) From the product of step 7: 6-(Hydroxymethyl)-7,8-dihydropterin => Dihydropteroate. 6-(Hydroxymethyl)-7,8-dihydropterin + 4-Aminobenzoate <=> Dihydropteroate + H2O (R03066, EC 2.5.1.15). Catalysed by dihydropteroate synthase: folP (H3302_10400).
(10) From the product of step 8: 6-Hydroxymethyl-7,8-dihydropterin diphosphate => Dihydropteroate. 6-Hydroxymethyl-7,8-dihydropterin diphosphate + 4-Aminobenzoate <=> Diphosphate + Dihydropteroate (R03067, EC 2.5.1.15). Catalysed by dihydropteroate synthase: folP.
(11) Dihydropteroate => Dihydrofolate. ATP + Dihydropteroate + L-Glutamate <=> ADP + Orthophosphate + Dihydrofolate (R02237, EC 6.3.2.12, 6.3.2.17). Catalysed by dihydrofolate synthase / folylpolyglutamate synthase: folC (H3302_05035).
(12) Dihydrofolate <=> Tetrahydrofolate. Tetrahydrofolate + NAD+ <=> Dihydrofolate + NADH + H+ (R00936, EC 1.5.1.3). Catalysed by dihydrofolate reductase: folA (H3302_13075); dihydromonapterin reductase / dihydrofolate reductase: folM (H3302_00445). Alternatively: Tetrahydrofolate + NADP+ <=> Dihydrofolate + NADPH + H+ (R00939, EC 1.5.1.3). Catalysed by dihydrofolate reductase: folA; dihydromonapterin reductase / dihydrofolate reductase: folM.

## PreQ1 biosynthesis, GTP => 7-Aminomethyl-7-deazaguanine (module M00988, partly present)
(1) GTP => Formamidopyrimidine nucleoside triphosphate. Reaction R00428 (folE), as in step 1 of module M00126.
(2) Formamidopyrimidine nucleoside triphosphate => 2,5-Diaminopyrimidine nucleoside triphosphate. Reaction R05046 (folE), as in step 2 of module M00126.
(3) 2,5-Diaminopyrimidine nucleoside triphosphate => 2,5-Diamino-6-(5'-triphosphoryl-3',4'-trihydroxy-2'-oxopentyl)-amino-4-oxopyrimidine. Reaction R05048 (folE), as in step 3 of module M00126.
(4) 2,5-Diamino-6-(5'-triphosphoryl-3',4'-trihydroxy-2'-oxopentyl)-amino-4-oxopyrimidine => 7,8-Dihydroneopterin 3'-triphosphate. Reaction R04639 (folE), as in step 4 of module M00126.
(5) 7,8-Dihydroneopterin 3'-triphosphate => 6-Carboxy-5,6,7,8-tetrahydropterin. Reaction R09959.
(6) 6-Carboxy-5,6,7,8-tetrahydropterin => 7-Carboxy-7-carbaguanine. 6-Carboxy-5,6,7,8-tetrahydropterin <=> 7-Carboxy-7-carbaguanine + Ammonia (R10002, EC 4.3.99.3). Catalysed by 7-carboxy-7-deazaguanine synthase: queE (H3302_05510).
(7) 7-Carboxy-7-carbaguanine => 7-Cyano-7-carbaguanine. 2 ATP + Ammonia + 7-Carboxy-7-carbaguanine <=> 2 AMP + 2 Diphosphate + 7-Cyano-7-carbaguanine (R09978, EC 6.3.4.20). Catalysed by 7-cyano-7-deazaguanine synthase: queC (H3302_05505).
(8) 7-Cyano-7-carbaguanine => 7-Aminomethyl-7-carbaguanine. 7-Aminomethyl-7-carbaguanine + 2 NADP+ <=> 7-Cyano-7-carbaguanine + 2 NADPH + 2 H+ (R07605, EC 1.7.1.13). Catalysed by 7-cyano-7-deazaguanine reductase: queF (H3302_05635).

## Molybdenum cofactor biosynthesis, GTP => molybdenum cofactor (module M00880, partly present)
(1) GTP => (8S)-3',8-Cyclo-7,8-dihydroguanosine 5'-triphosphate. GTP + S-Adenosyl-L-methionine + Reduced acceptor <=> (8S)-3',8-Cyclo-7,8-dihydroguanosine 5'-triphosphate + 5'-Deoxyadenosine + L-Methionine + Acceptor (R09394, EC 4.1.99.22). Catalysed by GTP 3',8-cyclase: moaA (H3302_13490).
(2) (8S)-3',8-Cyclo-7,8-dihydroguanosine 5'-triphosphate => Precursor Z. (8S)-3',8-Cyclo-7,8-dihydroguanosine 5'-triphosphate + H2O <=> Precursor Z + Diphosphate (R11372, EC 4.6.1.17). Catalysed by cyclic pyranopterin monophosphate synthase: moaC (H3302_13475).
(3) Precursor Z => Molybdopterin. Precursor Z + 2 Thiocarboxy-[sulfur-carrier protein] <=> Molybdopterin + 2 Sulfur-carrier protein (R09395, EC 2.8.1.12). Catalysed by molybdopterin synthase catalytic subunit: H3302_13465.
(4) Molybdopterin => Adenylated molybdopterin. ATP + Molybdopterin <=> Diphosphate + Adenylated molybdopterin (R09726, EC 2.7.7.75). Catalysed by molybdopterin adenylyltransferase: moaB (H3302_13480); molybdopterin adenylyltransferase: mog (H3302_13365).
(5) Adenylated molybdopterin => Molybdoenzyme molybdenum cofactor. Reaction R09735.

## Further reactions
* GTP => 2,5-Diamino-6-(5-phospho-D-ribosylamino)pyrimidin-4(3H)-one. GTP + 4 H2O <=> Formate + 2,5-Diamino-6-(5-phospho-D-ribosylamino)pyrimidin-4(3H)-one + 2 Orthophosphate (R00425, EC 3.5.4.25). Catalysed by GTP cyclohydrolase II: H3302_03920; 3,4-dihydroxy 2-butanone 4-phosphate synthase / GTP cyclohydrolase II: H3302_12180.
* 7,8-Dihydroneopterin 3'-triphosphate <=> 7,8-Dihydromonapterin 3'-triphosphate (R11082, EC 5.1.99.7). Catalysed by D-erythro-7,8-dihydroneopterin triphosphate epimerase: folX (H3302_00435).
* 7,8-Dihydroneopterin => 7,8-Dihydroxanthopterin. 7,8-Dihydroneopterin + Oxygen <=> 7,8-Dihydroxanthopterin + Formate + Glycolaldehyde (R11037, EC 1.13.11.81). Catalysed by 7,8-dihydroneopterin aldolase/epimerase/oxygenase: folB.
* 7,8-Dihydroneopterin <=> 7,8-Dihydromonapterin (R11073, EC 5.1.99.8). Catalysed by 7,8-dihydroneopterin aldolase/epimerase/oxygenase: folB.
* 7,8-Dihydromonapterin => 5,6,7,8-Tetrahydromonapterin. 5,6,7,8-Tetrahydromonapterin + NADP+ <=> 7,8-Dihydromonapterin + NADPH + H+ (R11019, EC 1.5.1.50). Catalysed by dihydromonapterin reductase / dihydrofolate reductase: folM.
* Dihydrofolate <=> Folate. Dihydrofolate + NAD+ <=> Folate + NADH + H+ (R02235, EC 1.5.1.3). Catalysed by dihydrofolate reductase: folA.
* Folate => Tetrahydrofolate. Tetrahydrofolate + 2 NAD+ <=> Folate + 2 NADH + 2 H+ (R00937, EC 1.5.1.3). Catalysed by dihydrofolate reductase: folA.
* Tetrahydrofolate <=> THF-L-glutamate. ATP + Tetrahydrofolate + L-Glutamate <=> ADP + Orthophosphate + THF-L-glutamate (R00942, EC 6.3.2.17). Catalysed by dihydrofolate synthase / folylpolyglutamate synthase: folC.
* Folate => Tetrahydrofolate. Tetrahydrofolate + 2 NADP+ <=> Folate + 2 NADPH + 2 H+ (R00940, EC 1.5.1.3). Catalysed by dihydrofolate reductase: folA.
* Dihydrofolate <=> Folate. Dihydrofolate + NADP+ <=> Folate + NADPH + H+ (R02236, EC 1.5.1.3). Catalysed by dihydrofolate reductase: folA.
* Tetrahydrobiopterin => 4a-Hydroxytetrahydrobiopterin. L-Phenylalanine + Tetrahydrobiopterin + Oxygen <=> L-Tyrosine + 4a-Hydroxytetrahydrobiopterin (R07211, EC 1.14.16.1). Catalysed by phenylalanine-4-hydroxylase: H3302_05215.
* 7,8-Dihydrobiopterin => Tetrahydrobiopterin. Tetrahydrobiopterin + NADP+ <=> 7,8-Dihydrobiopterin + NADPH + H+ (R11765, EC 1.5.1.3). Catalysed by dihydrofolate reductase: folA.
* Chorismate => 4-Amino-4-deoxychorismate. Chorismate + L-Glutamine <=> 4-Amino-4-deoxychorismate + L-Glutamate (R01716, EC 2.6.1.85). Catalysed by para-aminobenzoate synthetase component I: pabB (H3302_09850).
* 4-Amino-4-deoxychorismate => 4-Aminobenzoate. 4-Amino-4-deoxychorismate <=> 4-Aminobenzoate + Pyruvate (R05553, EC 4.1.3.38). Catalysed by 4-amino-4-deoxychorismate lyase: pabC (H3302_08855).
* THF-polyglutamate <=> THF-polyglutamate. ATP + THF-polyglutamate(n) + L-Glutamate <=> ADP + Orthophosphate + THF-polyglutamate(n+1) (R04241, EC 6.3.2.17). Catalysed by dihydrofolate synthase / folylpolyglutamate synthase: folC.

## Modules complete in this genome
* Tetrahydrofolate biosynthesis, GTP => THF (M00126)
